Organism: Zostera marina
Source: MapMan bin assignment (PLAZA 5.0)

Genes assigned to this bin (2):
- Zosma06g17430
- Zosma03g29990

MapMan bin: Protein biosynthesis > ribosome biogenesis > rRNA biosynthesis > ITS2 rRNA removal > pre-rRNA cleavage factor (LAS1)
Identifier: 17.1.1.9.1
Parent bin: Protein biosynthesis > ribosome biogenesis > rRNA biosynthesis > ITS2 rRNA removal
